# Photosynthesis > photophosphorylation > photosystem II > photosynthetic acclimation > non-photochemical quenching (NPQ) > qE/qZ-type quenching > pH-sensor protein (PsbS)

Organism: Cucumis sativus
Source: MapMan bin assignment (MapMan store resource 536)

Genes assigned to this bin (1):
- csav3_6g034480

Identifier: 1.1.1.5.3.1.1
Parent bin: Photosynthesis > photophosphorylation > photosystem II > photosynthetic acclimation > non-photochemical quenching (NPQ) > qE/qZ-type quenching
